Organism: Eragrostis curvula
Source: MapMan bin assignment (PLAZA 5.0)

Genes assigned to this bin (1):
- EJB05_25504

MapMan bin: Protein biosynthesis > ribosome biogenesis > rRNA biosynthesis > ITS1 rRNA removal > pre-rRNA processing endonuclease (NOB1)
Identifier: 17.1.1.8.3
Parent bin: Protein biosynthesis > ribosome biogenesis > rRNA biosynthesis > ITS1 rRNA removal
